One subsystem of EMBL GEMs Methylobacillus glycogenes JCM 2850, a genome-scale metabolic model of Methylobacillus glycogenes JCM 2850: 96 reactions and 30 genes.
The model file names no subsystems; reactions are grouped by the subsystem or pathway that their identifiers have in BiGG, VMH, KEGG or MetaCyc, so a group may be only a fragment of its pathway.

1. 2-Acyl-sn-glycero-3-phosphatidate (n-C12:0) transporter via facilitated diffusion (periplasm)
   2-dodecanoyl-sn-glycerol 3-phosphate [periplasm] => 2-dodecanoyl-sn-glycerol 3-phosphate [cytosol]
   Genes: WP_025870201.1

2. 2-Acyl-sn-glycero-3-phosphatidate (n-C14:0) transporter via facilitated diffusion (periplasm)
   2-tetradecanoyl-sn-glycerol 3-phosphate [periplasm] => 2-tetradecanoyl-sn-glycerol 3-phosphate [cytosol]
   Genes: WP_025870201.1

3. 2-Acyl-sn-glycero-3-phosphatidate (n-C14:1) transporter via facilitated diffusion (periplasm)
   2-tetradec-7-enoyl-sn-glycerol 3-phosphate [periplasm] => 2-tetradec-7-enoyl-sn-glycerol 3-phosphate [cytosol]
   Genes: WP_025870201.1

4. 2-Acyl-sn-glycero-3-phosphatidate (n-C16:0) transporter via facilitated diffusion (periplasm)
   2-hexadecanoyl-sn-glycerol 3-phosphate [periplasm] => 2-hexadecanoyl-sn-glycerol 3-phosphate [cytosol]
   Genes: WP_025870201.1

5. 2-Acyl-sn-glycero-3-phosphatidate (n-C16:1) transporter via facilitated diffusion (periplasm)
   2-hexadec-9-enoyl-sn-glycerol 3-phosphate [periplasm] => 2-hexadec-9-enoyl-sn-glycerol 3-phosphate [cytosol]
   Genes: WP_025870201.1

6. 2-Acyl-sn-glycero-3-phosphatidate (n-C18:0) transporter via facilitated diffusion (periplasm)
   2-octadecanoyl-sn-glycerol 3-phosphate [periplasm] => 2-octadecanoyl-sn-glycerol 3-phosphate [cytosol]
   Genes: WP_025870201.1

7. 2-Acyl-sn-glycero-3-phosphatidate (n-C18:1) transporter via facilitated diffusion (periplasm)
   2-octadec-11-enoyl-sn-glycerol 3-phosphate [periplasm] => 2-octadec-11-enoyl-sn-glycerol 3-phosphate [cytosol]
   Genes: WP_025870201.1

8. 2-Acyl-sn-glycero-3-phosphoethanolamine (n-C12:0) transporter via facilitated diffusion (periplasm)
   2-Acyl-sn-glycero-3-phosphoethanolamine (n-C12:0) [periplasm] => 2-Acyl-sn-glycero-3-phosphoethanolamine (n-C12:0) [cytosol]
   Genes: WP_025870201.1

9. 2-Acyl-sn-glycero-3-phosphoethanolamine (n-C14:0) transporter via facilitated diffusion (periplasm)
   2-Acyl-sn-glycero-3-phosphoethanolamine (n-C14:0) [periplasm] => 2-Acyl-sn-glycero-3-phosphoethanolamine (n-C14:0) [cytosol]
   Genes: WP_025870201.1

10. 2-Acyl-sn-glycero-3-phosphoethanolamine (n-C14:1) transporter via facilitated diffusion (periplasm)
   2-Acyl-sn-glycero-3-phosphoethanolamine (n-C14:1) [periplasm] => 2-Acyl-sn-glycero-3-phosphoethanolamine (n-C14:1) [cytosol]
   Genes: WP_025870201.1

11. 2-Acyl-sn-glycero-3-phosphoethanolamine (n-C16:0) transporter via facilitated diffusion (periplasm)
   2-Acyl-sn-glycero-3-phosphoethanolamine (n-C16:0) [periplasm] => 2-Acyl-sn-glycero-3-phosphoethanolamine (n-C16:0) [cytosol]
   Genes: WP_025870201.1

12. 2-Acyl-sn-glycero-3-phosphoethanolamine (n-C16:1) transporter via facilitated diffusion (periplasm)
   2-Acyl-sn-glycero-3-phosphoethanolamine (n-C16:1) [periplasm] => 2-Acyl-sn-glycero-3-phosphoethanolamine (n-C16:1) [cytosol]
   Genes: WP_025870201.1

13. 2-Acyl-sn-glycero-3-phosphoethanolamine (n-C18:0) transporter via facilitated diffusion (periplasm)
   2-Acyl-sn-glycero-3-phosphoethanolamine (n-C18:0) [periplasm] => 2-Acyl-sn-glycero-3-phosphoethanolamine (n-C18:0) [cytosol]
   Genes: WP_025870201.1

14. 2-Acyl-sn-glycero-3-phosphoethanolamine (n-C18:1) transporter via facilitated diffusion (periplasm)
   2-Acyl-sn-glycero-3-phosphoethanolamine (n-C18:1) [periplasm] => 2-Acyl-sn-glycero-3-phosphoethanolamine (n-C18:1) [cytosol]
   Genes: WP_025870201.1

15. 2-Acyl-sn-glycero-3-phosphoglycerol (n-C12:0) transporter via facilitated diffusion (periplasm)
   2-Acyl-sn-glycero-3-phosphoglycerol (n-C12:0) [periplasm] => 2-Acyl-sn-glycero-3-phosphoglycerol (n-C12:0) [cytosol]
   Genes: WP_025870201.1

16. 2-Acyl-sn-glycero-3-phosphoglycerol (n-C14:0) transporter via facilitated diffusion (periplasm)
   2-Acyl-sn-glycero-3-phosphoglycerol (n-C14:0) [periplasm] => 2-Acyl-sn-glycero-3-phosphoglycerol (n-C14:0) [cytosol]
   Genes: WP_025870201.1

17. 2-Acyl-sn-glycero-3-phosphoglycerol (n-C14:1) transporter via facilitated diffusion (periplasm)
   2-Acyl-sn-glycero-3-phosphoglycerol (n-C14:1) [periplasm] => 2-Acyl-sn-glycero-3-phosphoglycerol (n-C14:1) [cytosol]
   Genes: WP_025870201.1

18. 2-Acyl-sn-glycero-3-phosphoglycerol (n-C16:0) transporter via facilitated diffusion (periplasm)
   2-Acyl-sn-glycero-3-phosphoglycerol (n-C16:0) [periplasm] => 2-Acyl-sn-glycero-3-phosphoglycerol (n-C16:0) [cytosol]
   Genes: WP_025870201.1

19. 2-Acyl-sn-glycero-3-phosphoglycerol (n-C16:1) transporter via facilitated diffusion (periplasm)
   2-Acyl-sn-glycero-3-phosphoglycerol (n-C16:1) [periplasm] => 2-Acyl-sn-glycero-3-phosphoglycerol (n-C16:1) [cytosol]
   Genes: WP_025870201.1

20. 2-Acyl-sn-glycero-3-phosphoglycerol (n-C18:0) transporter via facilitated diffusion (periplasm)
   2-Acyl-sn-glycero-3-phosphoglycerol (n-C18:0) [periplasm] => 2-Acyl-sn-glycero-3-phosphoglycerol (n-C18:0) [cytosol]
   Genes: WP_025870201.1

21. 2-Acyl-sn-glycero-3-phosphoglycerol (n-C18:1) transporter via facilitated diffusion (periplasm)
   2-Acyl-sn-glycero-3-phosphoglycerol (n-C18:1) [periplasm] => 2-Acyl-sn-glycero-3-phosphoglycerol (n-C18:1) [cytosol]
   Genes: WP_025870201.1

22. Arginine/agmatine antiport (periplasm)
   Agmatine [cytosol] + L-Arginine [periplasm] <=> L-Arginine [cytosol] + Agmatine [periplasm]

23. Choline transport via proton symport (periplasm)
   Choline [periplasm] + H+ [periplasm] => Choline [cytosol] + H+ [cytosol]
   Genes: WP_036266081.1

24. CO2 transporter via diffusion (periplasm)
   CO2 [periplasm] <=> CO2 [cytosol]
   Genes: none (spontaneous)

25. Cyanate transport via proton symport (periplasm)
   Cyanate [periplasm] + H+ [periplasm] => Cyanate [cytosol] + H+ [cytosol]
   Genes: WP_025871071.1

26. L-cysteine export via facilitated transport
   L-Cysteine [cytosol] => L-Cysteine [periplasm]
   Genes: WP_025869559.1

27. Ethanesulfonate transport via ABC system (periplasm)
   ATP [cytosol] + H2O [cytosol] + Ethanesulfonate [periplasm] => ADP [cytosol] + Ethanesulfonate [cytosol] + H+ [cytosol] + Phosphate [cytosol]
   Genes: WP_025869688.1 and WP_025871628.1 and WP_025872524.1

28. Ethanol reversible transport via diffusion (periplasm)
   Ethanol [periplasm] <=> Ethanol [cytosol]
   Genes: none (spontaneous)

29. Iron (II) transport via ABC system (GTP) (periplasm)
   GTP [cytosol] + H2O [cytosol] + Fe2+ [periplasm] => Fe2+ [cytosol] + GDP [cytosol] + H+ [cytosol] + Phosphate [cytosol]
   Genes: WP_025872637.1

30. Iron (III) transport via ABC system (GTP) (periplasm)
   GTP [cytosol] + H2O [cytosol] + Fe3+ [periplasm] => Fe3+ [cytosol] + GDP [cytosol] + H+ [cytosol] + Phosphate [cytosol]
   Genes: WP_025872637.1

31. Enterochelin transport2 via ABC system periplasm
   ATP [cytosol] + Enterochelin [cytosol] + H2O [cytosol] => ADP [cytosol] + H+ [cytosol] + Phosphate [cytosol] + Enterochelin [periplasm]
   Genes: WP_025869698.1

32. D-galacturonate transport via proton symport, reversible (periplasm)
   D-Galacturonate [periplasm] + H+ [periplasm] <=> D-Galacturonate [cytosol] + H+ [cytosol]
   Genes: WP_025869391.1

33. D-glucuronate transport via proton symport, reversible (periplasm)
   D-Glucuronate [periplasm] + H+ [periplasm] <=> D-Glucuronate [cytosol] + H+ [cytosol]
   Genes: WP_025869391.1

34. L-glutamate transport via proton symport, reversible (periplasm)
   L-Glutamate [periplasm] + H+ [periplasm] <=> L-Glutamate [cytosol] + H+ [cytosol]
   Genes: WP_036265922.1

35. Sn-Glycerol 3-phosphate transport via ABC system (periplasm), EC 3.6.3.20
   ATP [cytosol] + H2O [cytosol] + Glycerol 3-phosphate [periplasm] => ADP [cytosol] + Glycerol 3-phosphate [cytosol] + H+ [cytosol] + Phosphate [cytosol]

36. Glycerol-3-phosphate : phosphate antiporter (periplasm)
   Phosphate [cytosol] + Glycerol 3-phosphate [periplasm] => Glycerol 3-phosphate [cytosol] + Phosphate [periplasm]

37. Glycerol transport via channel (periplasm)
   Glycerol [cytosol] <=> Glycerol [periplasm]
   Genes: none (spontaneous)

38. H2O transport via diffusion (periplasm)
   H2O [periplasm] <=> H2O [cytosol]
   Genes: none (spontaneous)

39. Hydrogen transport diffusion (periplasm)
   H2 [periplasm] <=> H2 [cytosol]
   Genes: none (spontaneous)

40. Isethionate transport via ABC system (periplasm)
   ATP [cytosol] + H2O [cytosol] + Isethionic acid [periplasm] => ADP [cytosol] + H+ [cytosol] + Isethionic acid [cytosol] + Phosphate [cytosol]
   Genes: WP_025869688.1 and WP_025871628.1 and WP_025872524.1

41. KDO(2)-lipid IV A transport via ABC system (periplasm)
   ATP [cytosol] + H2O [cytosol] + KDO(2)-lipid IV(A) [cytosol] => ADP [cytosol] + H+ [cytosol] + Phosphate [cytosol] + KDO(2)-lipid IV(A) [periplasm]
   Genes: WP_025869692.1 or WP_025869698.1

42. Methanol reversible transport via diffusion (periplasm)
   Methanol [periplasm] <=> Methanol [cytosol]
   Genes: none (spontaneous)

43. Methanesulfonate transport via ABC system (periplasm)
   ATP [cytosol] + H2O [cytosol] + Methanesulfonate [periplasm] => ADP [cytosol] + H+ [cytosol] + Methanesulfonate [cytosol] + Phosphate [cytosol]
   Genes: WP_025869688.1 and WP_025871628.1 and WP_025872524.1

44. Phosphatidate transport via ABC system (n-C12:0, periplasm)
   ATP [cytosol] + H2O [cytosol] + 1,2-didodecanoyl-sn-glycerol 3-phosphate [cytosol] => ADP [cytosol] + H+ [cytosol] + Phosphate [cytosol] + 1,2-didodecanoyl-sn-glycerol 3-phosphate [periplasm]
   Genes: WP_025869692.1 or WP_025869698.1 or WP_025872174.1

45. Phosphatidate transport via ABC system (n-C14:0, periplasm)
   ATP [cytosol] + H2O [cytosol] + 1,2-ditetradecanoyl-sn-glycerol 3-phosphate [cytosol] => ADP [cytosol] + H+ [cytosol] + Phosphate [cytosol] + 1,2-ditetradecanoyl-sn-glycerol 3-phosphate [periplasm]
   Genes: WP_025869692.1 or WP_025869698.1 or WP_025872174.1

46. Phosphatidate transport via ABC system (n-C14:1, periplasm)
   ATP [cytosol] + H2O [cytosol] + 1,2-ditetradec-7-enoyl-sn-glycerol 3-phosphate [cytosol] => ADP [cytosol] + H+ [cytosol] + Phosphate [cytosol] + 1,2-ditetradec-7-enoyl-sn-glycerol 3-phosphate [periplasm]
   Genes: WP_025869692.1 or WP_025869698.1 or WP_025872174.1

47. Phosphatidate transport via ABC system (n-C16:0, periplasm)
   ATP [cytosol] + H2O [cytosol] + 1,2-dihexadecanoyl-sn-glycerol 3-phosphate [cytosol] => ADP [cytosol] + H+ [cytosol] + Phosphate [cytosol] + 1,2-dihexadecanoyl-sn-glycerol 3-phosphate [periplasm]
   Genes: WP_025869692.1 or WP_025869698.1 or WP_025872174.1

48. Phosphatidate transport via ABC system (n-C16:1, periplasm)
   ATP [cytosol] + H2O [cytosol] + 1,2-dihexadec-9-enoyl-sn-glycerol 3-phosphate [cytosol] => ADP [cytosol] + H+ [cytosol] + Phosphate [cytosol] + 1,2-dihexadec-9-enoyl-sn-glycerol 3-phosphate [periplasm]
   Genes: WP_025869692.1 or WP_025869698.1 or WP_025872174.1

49. Phosphatidate transport via ABC system (n-C18:0, periplasm)
   ATP [cytosol] + H2O [cytosol] + 1,2-dioctadecanoyl-sn-glycerol 3-phosphate [cytosol] => ADP [cytosol] + H+ [cytosol] + Phosphate [cytosol] + 1,2-dioctadecanoyl-sn-glycerol 3-phosphate [periplasm]
   Genes: WP_025869692.1 or WP_025869698.1 or WP_025872174.1

50. Phosphatidate transport via ABC system (n-C18:1, periplasm)
   ATP [cytosol] + H2O [cytosol] + 1,2-dioctadec-11-enoyl-sn-glycerol 3-phosphate [cytosol] => ADP [cytosol] + H+ [cytosol] + Phosphate [cytosol] + 1,2-dioctadec-11-enoyl-sn-glycerol 3-phosphate [periplasm]
   Genes: WP_025869692.1 or WP_025869698.1 or WP_025872174.1

51. Phosphatidylethanolamine transport via ABC system (n-C12:0, periplasm)
   ATP [cytosol] + H2O [cytosol] + Phosphatidylethanolamine (didodecanoyl, n-C12:0) [cytosol] => ADP [cytosol] + H+ [cytosol] + Phosphate [cytosol] + Phosphatidylethanolamine (didodecanoyl, n-C12:0) [periplasm]
   Genes: WP_025869692.1 or WP_025869698.1 or WP_025872174.1

52. Phosphatidylethanolamine transport via ABC system (n-C14:0, periplasm)
   ATP [cytosol] + H2O [cytosol] + Phosphatidylethanolamine (ditetradecanoyl, n-C14:0) [cytosol] => ADP [cytosol] + H+ [cytosol] + Phosphate [cytosol] + Phosphatidylethanolamine (ditetradecanoyl, n-C14:0) [periplasm]
   Genes: WP_025869692.1 or WP_025869698.1 or WP_025872174.1

53. Phosphatidylethanolamine transport via ABC system (n-C14:1, periplasm)
   ATP [cytosol] + H2O [cytosol] + Phosphatidylethanolamine (ditetradec-7-enoyl, n-C14:1) [cytosol] => ADP [cytosol] + H+ [cytosol] + Phosphate [cytosol] + Phosphatidylethanolamine (ditetradec-7-enoyl, n-C14:1) [periplasm]
   Genes: WP_025869692.1 or WP_025869698.1 or WP_025872174.1

54. Phosphatidylethanolamine transport via ABC system (n-C16:0, periplasm)
   ATP [cytosol] + H2O [cytosol] + Phosphatidylethanolamine (dihexadecanoyl, n-C16:0) [cytosol] => ADP [cytosol] + H+ [cytosol] + Phosphate [cytosol] + Phosphatidylethanolamine (dihexadecanoyl, n-C16:0) [periplasm]
   Genes: WP_025869692.1 or WP_025869698.1 or WP_025872174.1

55. Phosphatidylethanolamine transport via ABC system (n-C16:1, periplasm)
   ATP [cytosol] + H2O [cytosol] + Phosphatidylethanolamine (dihexadec-9enoyl, n-C16:1) [cytosol] => ADP [cytosol] + H+ [cytosol] + Phosphate [cytosol] + Phosphatidylethanolamine (dihexadec-9enoyl, n-C16:1) [periplasm]
   Genes: WP_025869692.1 or WP_025869698.1 or WP_025872174.1

56. Phosphatidylethanolamine transport via ABC system (n-C18:0, periplasm)
   ATP [cytosol] + H2O [cytosol] + Phosphatidylethanolamine (dioctadecanoyl, n-C18:0) [cytosol] => ADP [cytosol] + H+ [cytosol] + Phosphate [cytosol] + Phosphatidylethanolamine (dioctadecanoyl, n-C18:0) [periplasm]
   Genes: WP_025869692.1 or WP_025869698.1 or WP_025872174.1

57. Phosphatidylethanolamine transport via ABC system (n-C18:1, periplasm)
   ATP [cytosol] + H2O [cytosol] + Phosphatidylethanolamine (dioctadec-11-enoyl, n-C18:1) [cytosol] => ADP [cytosol] + H+ [cytosol] + Phosphate [cytosol] + Phosphatidylethanolamine (dioctadec-11-enoyl, n-C18:1) [periplasm]
   Genes: WP_025869692.1 or WP_025869698.1 or WP_025872174.1

58. Phosphatidylglycerol transport via ABC system (n-C12:0, periplasm)
   ATP [cytosol] + H2O [cytosol] + Phosphatidylglycerol (didodecanoyl, n-C12:0) [cytosol] => ADP [cytosol] + H+ [cytosol] + Phosphate [cytosol] + Phosphatidylglycerol (didodecanoyl, n-C12:0) [periplasm]
   Genes: WP_025869692.1 or WP_025869698.1 or WP_025872174.1

59. Phosphatidylglycerol transport via ABC system (n-C14:0, periplasm)
   ATP [cytosol] + H2O [cytosol] + Phosphatidylglycerol (ditetradecanoyl, n-C14:0) [cytosol] => ADP [cytosol] + H+ [cytosol] + Phosphate [cytosol] + Phosphatidylglycerol (ditetradecanoyl, n-C14:0) [periplasm]
   Genes: WP_025869692.1 or WP_025869698.1 or WP_025872174.1

60. Phosphatidylglycerol transport via ABC system (n-C14:1, periplasm)
   ATP [cytosol] + H2O [cytosol] + Phosphatidylglycerol (ditetradec-7-enoyl, n-C14:1) [cytosol] => ADP [cytosol] + H+ [cytosol] + Phosphate [cytosol] + Phosphatidylglycerol (ditetradec-7-enoyl, n-C14:1) [periplasm]
   Genes: WP_025869692.1 or WP_025869698.1 or WP_025872174.1

61. Phosphatidylglycerol transport via ABC system (n-C16:0, periplasm)
   ATP [cytosol] + H2O [cytosol] + Phosphatidylglycerol (dihexadecanoyl, n-C16:0) [cytosol] => ADP [cytosol] + H+ [cytosol] + Phosphate [cytosol] + Phosphatidylglycerol (dihexadecanoyl, n-C16:0) [periplasm]
   Genes: WP_025869692.1 or WP_025869698.1 or WP_025872174.1

62. Phosphatidylglycerol transport via ABC system (n-C16:1, periplasm)
   ATP [cytosol] + H2O [cytosol] + Phosphatidylglycerol (dihexadec-9-enoyl, n-C16:1) [cytosol] => ADP [cytosol] + H+ [cytosol] + Phosphate [cytosol] + Phosphatidylglycerol (dihexadec-9-enoyl, n-C16:1) [periplasm]
   Genes: WP_025869692.1 or WP_025869698.1 or WP_025872174.1

63. Phosphatidylglycerol transport via ABC system (n-C18:0, periplasm)
   ATP [cytosol] + H2O [cytosol] + Phosphatidylglycerol (dioctadecanoyl, n-C18:0) [cytosol] => ADP [cytosol] + H+ [cytosol] + Phosphate [cytosol] + Phosphatidylglycerol (dioctadecanoyl, n-C18:0) [periplasm]
   Genes: WP_025869692.1 or WP_025869698.1 or WP_025872174.1

64. Phosphatidylglycerol transport via ABC system (n-C18:1, periplasm)
   ATP [cytosol] + H2O [cytosol] + Phosphatidylglycerol (dioctadec-11-enoyl, n-C18:1) [cytosol] => ADP [cytosol] + H+ [cytosol] + Phosphate [cytosol] + Phosphatidylglycerol (dioctadec-11-enoyl, n-C18:1) [periplasm]
   Genes: WP_025869692.1 or WP_025869698.1 or WP_025872174.1

65. Phosphatidylglycerophosphate transport via ABC system (n-C12:0, periplasm)
   ATP [cytosol] + H2O [cytosol] + Phosphatidylglycerophosphate (didodecanoyl, n-C12:0) [cytosol] => ADP [cytosol] + H+ [cytosol] + Phosphate [cytosol] + Phosphatidylglycerophosphate (didodecanoyl, n-C12:0) [periplasm]
   Genes: WP_025869692.1 or WP_025869698.1 or WP_025872174.1

66. Phosphatidylglycerophosphate transport via ABC system (n-C14:0, periplasm)
   ATP [cytosol] + H2O [cytosol] + Phosphatidylglycerophosphate (ditetradecanoyl, n-C14:0) [cytosol] => ADP [cytosol] + H+ [cytosol] + Phosphate [cytosol] + Phosphatidylglycerophosphate (ditetradecanoyl, n-C14:0) [periplasm]
   Genes: WP_025869692.1 or WP_025869698.1 or WP_025872174.1

67. Phosphatidylglycerophosphate transport via ABC system (n-C14:1, periplasm)
   ATP [cytosol] + H2O [cytosol] + Phosphatidylglycerophosphate (ditetradec-7-enoyl, n-C14:1) [cytosol] => ADP [cytosol] + H+ [cytosol] + Phosphate [cytosol] + Phosphatidylglycerophosphate (ditetradec-7-enoyl, n-C14:1) [periplasm]
   Genes: WP_025869692.1 or WP_025869698.1 or WP_025872174.1

68. Phosphatidylglycerophosphate transport via ABC system (n-C16:0, periplasm)
   ATP [cytosol] + H2O [cytosol] + Phosphatidylglycerophosphate (dihexadecanoyl, n-C16:0) [cytosol] => ADP [cytosol] + H+ [cytosol] + Phosphate [cytosol] + Phosphatidylglycerophosphate (dihexadecanoyl, n-C16:0) [periplasm]
   Genes: WP_025869692.1 or WP_025869698.1 or WP_025872174.1

69. Phosphatidylglycerophosphate transport via ABC system (n-C16:1, periplasm)
   ATP [cytosol] + H2O [cytosol] + Phosphatidylglycerophosphate (dihexadec-9-enoyl, n-C16:1) [cytosol] => ADP [cytosol] + H+ [cytosol] + Phosphate [cytosol] + Phosphatidylglycerophosphate (dihexadec-9-enoyl, n-C16:1) [periplasm]
   Genes: WP_025869692.1 or WP_025869698.1 or WP_025872174.1

70. Phosphatidylglycerophosphate transport via ABC system (n-C18:0, periplasm)
   ATP [cytosol] + H2O [cytosol] + Phosphatidylglycerophosphate (dioctadecanoyl, n-C18:0) [cytosol] => ADP [cytosol] + H+ [cytosol] + Phosphate [cytosol] + Phosphatidylglycerophosphate (dioctadecanoyl, n-C18:0) [periplasm]
   Genes: WP_025869692.1 or WP_025869698.1 or WP_025872174.1

71. Phosphatidylglycerophosphate transport via ABC system (n-C18:1, periplasm)
   ATP [cytosol] + H2O [cytosol] + Phosphatidylglycerophosphate (dioctadec-11-enoyl, n-C18:1) [cytosol] => ADP [cytosol] + H+ [cytosol] + Phosphate [cytosol] + Phosphatidylglycerophosphate (dioctadec-11-enoyl, n-C18:1) [periplasm]
   Genes: WP_025869692.1 or WP_025869698.1 or WP_025872174.1

72. L-phenylalanine reversible transport via proton symport (periplasm)
   H+ [periplasm] + L-Phenylalanine [periplasm] <=> H+ [cytosol] + L-Phenylalanine [cytosol]
   Genes: WP_025872744.1

73. Propanal transport via channel (periplasm)
   Propanal [cytosol] <=> Propanal [periplasm]

74. Na+/Propionate symporter (periplasm)
   Sodium [periplasm] + Propionate (n-C3:0) [periplasm] => Sodium [cytosol] + Propionate (n-C3:0) [cytosol]

75. 3-phenylpropionate transport via proton symport, reversible (periplasm)
   H+ [periplasm] + Phenylpropanoate [periplasm] <=> H+ [cytosol] + Phenylpropanoate [cytosol]
   Genes: WP_036265660.1

76. L-Prolinylglycine (Pro-Gly) transport via ABC system (periplasm)
   ATP [cytosol] + H2O [cytosol] + L-Prolinylglycine [periplasm] => ADP [cytosol] + H+ [cytosol] + Phosphate [cytosol] + L-Prolinylglycine [cytosol]

77. Putrescine transport via ABC system (periplasm), EC 3.6.3.31
   ATP [cytosol] + H2O [cytosol] + Putrescine [periplasm] => ADP [cytosol] + H+ [cytosol] + Phosphate [cytosol] + Putrescine [cytosol]
   Genes: WP_025870114.1

78. Salmochelin S4 transport via ABC system periplasm
   ATP [cytosol] + H2O [cytosol] + Salmochelin-S4 [cytosol] => ADP [cytosol] + H+ [cytosol] + Phosphate [cytosol] + Salmochelin-S4 [periplasm]
   Genes: WP_025869698.1

79. Spermidine transport out via proton antiport (periplasm)
   Spermidine [cytosol] + H+ [periplasm] => H+ [cytosol] + Spermidine [periplasm]
   Genes: WP_025869404.1 and WP_036265982.1

80. Sulfoacetate transport via ABC system (periplasm)
   ATP [cytosol] + H2O [cytosol] + Sulfoacetate [periplasm] => ADP [cytosol] + H+ [cytosol] + Phosphate [cytosol] + Sulfoacetate [cytosol]

81. Taurine transport via ABC system (periplasm), EC 3.6.3.36
   ATP [cytosol] + H2O [cytosol] + Taurine [periplasm] => ADP [cytosol] + H+ [cytosol] + Phosphate [cytosol] + Taurine [cytosol]
   Genes: WP_025869688.1 and WP_025871628.1 and WP_025872524.1

82. L-tryptophan reversible transport via proton symport (periplasm)
   H+ [periplasm] + L-Tryptophan [periplasm] <=> H+ [cytosol] + L-Tryptophan [cytosol]
   Genes: WP_025872744.1

83. L-tyrosine reversible transport via proton symport (periplasm)
   H+ [periplasm] + L-Tyrosine [periplasm] <=> H+ [cytosol] + L-Tyrosine [cytosol]
   Genes: WP_025872744.1

84. L-valine transport via ABC system (periplasm)
   ATP [cytosol] + H2O [cytosol] + L-Valine [periplasm] => ADP [cytosol] + H+ [cytosol] + Phosphate [cytosol] + L-Valine [cytosol]

85. L-arabinose transport via proton symport (periplasm)
   L-Arabinose [periplasm] + H+ [periplasm] <=> L-Arabinose [cytosol] + H+ [cytosol]

86. L-arabinose transport via proton antiport (periplasm)
   L-Arabinose [cytosol] + H+ [periplasm] => H+ [cytosol] + L-Arabinose [periplasm]
   Genes: WP_025872051.1

87. D-arabinose transport via proton symport (periplasm)
   H+ [periplasm] + D Arabinose [periplasm] => H+ [cytosol] + D Arabinose [cytosol]
   Genes: WP_025871589.1

88. D-arabinose transport via proton antiport (periplasm)
   H+ [periplasm] + D Arabinose [cytosol] => H+ [cytosol] + D Arabinose [periplasm]
   Genes: WP_025869495.1 or WP_025872051.1

89. Glutathione export via ABC system (cytoplasm to periplasm)
   ATP [cytosol] + Reduced glutathione [cytosol] + H2O [cytosol] => ADP [cytosol] + H+ [cytosol] + Phosphate [cytosol] + Reduced glutathione [periplasm]
   Genes: WP_025872174.1

90. Reduced glutathione via ABC system (periplasm)
   ATP [cytosol] + H2O [cytosol] + Reduced glutathione [periplasm] => ADP [cytosol] + Reduced glutathione [cytosol] + H+ [cytosol] + Phosphate [cytosol]
   Genes: (WP_025870664.1 and WP_025872224.1 and WP_025872675.1 and WP_051525297.1) or (WP_025870664.1 and WP_025872224.1 and WP_051525297.1 and WP_051525426.1) or (WP_025870664.1 and WP_025872675.1 and WP_036265369.1 and WP_051525297.1) or (WP_025870664.1 and WP_036265369.1 and WP_051525297.1 and WP_051525426.1)

91. Indole transport via proton symport, irreversible (periplasm)
   H+ [cytosol] + Indole [cytosol] => H+ [periplasm] + Indole [periplasm]
   Genes: WP_025871037.1 or (WP_025871035.1 and WP_025871037.1) or (WP_025871035.1 and WP_025871037.1 and WP_025871919.1)

92. Indole transport via proton symport, reversible (periplasm)
   H+ [periplasm] + Indole [periplasm] <=> H+ [cytosol] + Indole [cytosol]

93. Lactose transport via proton aniport (periplasm)
   Lactose [cytosol] + H+ [periplasm] => H+ [cytosol] + Lactose [periplasm]
   Genes: WP_025872051.1

94. Lactose transport via proton symport (periplasm)
   H+ [periplasm] + Lactose [periplasm] <=> H+ [cytosol] + Lactose [cytosol]

95. Melibiose transport in via symport (periplasm)
   H+ [periplasm] + Melibiose [periplasm] => H+ [cytosol] + Melibiose [cytosol]

96. Melibiose transport in via antiport (periplasm)
   Melibiose [cytosol] + H+ [periplasm] => H+ [cytosol] + Melibiose [periplasm]
   Genes: WP_025872051.1

Genes: WP_025870201.1, WP_025872051.1, WP_036266081.1, WP_025871071.1, WP_025869559.1, WP_025871589.1, WP_025869495.1, WP_025869688.1, WP_025871628.1, WP_025872524.1, WP_025872637.1, WP_025869698.1, WP_025869391.1, WP_036265922.1, WP_025872174.1, WP_025870664.1, WP_025872224.1, WP_025872675.1, WP_051525297.1, WP_051525426.1, WP_036265369.1, WP_025871037.1, WP_025871035.1, WP_025871919.1, WP_025869692.1, WP_025872744.1, WP_036265660.1, WP_025870114.1, WP_025869404.1, WP_036265982.1

Subsystem: Transport, Inner Membrane